# Vancomycin resistance - Abyssicoccus albus
KEGG pathway sbac01502
Organism: Abyssicoccus albus (Prokaryotes > Bacteria > Bacilli > Abyssicoccus)
The steps and any description are KEGG's general ones. This genome's genes are matched to them by orthology.
Class: Human Diseases > Drug resistance: antimicrobial

Vancomycin (VCM) is a glycopeptide antibiotic agent that inhibits the synthesis of peptidolgycan in the production of bacterial cell walls. It is active in most Gram-positive bacteria and acts by binding to the D-Ala-D-Ala C-terminus of pentapeptide, thus blocking the addition of subunits to the peptidoglycan backbone. The resistance to VCM was first described among enterococci in the late 1980s in Europe. Subsequently, vancomycin-resistant enteococci (VRE) have been observed in many countries. The genes encoding resistance are carried on plasmids that can tranfer themselves from cell to cell and on tranponsons that can jump from plamids to the chromosome. Up to now, at least six resistance operon types are characterized, namely VanA, VanB, VanC, VanD, VanE and VanG. The VanA and VanB operons are detected on plasmids or in the chromosome, whereas the rest are found in the chromosome. In addition, Streptomyces, which is non-pathogenic, non-glycopeptide-producing actinomycete, also shows high-level resistance to VCM. In Streptomyces, novel genes (vanK and vanJ) are characterized with no counterparts found in the resistance clusters of pathogenic bacteria. The expression of vancomycin resistance pathway is induced by the VanS-VanR two component system, and D-Ala-D-Lac or D-Ala-D-Ser dipsipeptides are formed in place of D-Ala-D-Ala dipeptide. Thus, VCM cannot bind to pentadepsipeptide[D-Lac] or pentadepsipeptide[D-Ser]. The D-Ala-D-Lac variation shows high levels of resistance to VCM, especially in VanA type, wheras the D-Ala-D-Ser variation shows low levels of resistance. The modified pepidoglycan can interact with cross-linking enzymes (PBPs), thus cell wall is successfully formed.

## Genes
BVH56_01570: D-alanine--D-alanine ligase A [K01921; EC 6.3.2.4]
BVH56_01605: alanine racemase [K01775; EC 5.1.1.1]
BVH56_01575: hypothetical protein [K01929; EC 6.3.2.10]
BVH56_05320: phospho-N-acetylmuramoyl-pentapeptide-transferase [K01000; EC 2.7.8.13]
BVH56_04365: undecaprenyldiphospho-muramoylpentapeptide beta-N-acetylglucosaminyltransferase [K02563; EC 2.4.1.227]
BVH56_02010: hypothetical protein [K07260; EC 3.4.17.14]
